Pyridoxal 5'-phosphate biosynthesis in Trueperella pecoris

Class: Cofactor biosynthesis. Proteins placed by automatic annotation (unreviewed entries).

Member: pyridoxal 5'-phosphate synthase (glutamine hydrolyzing) (EC 4.3.3.6). Genes: pdxS (INS88_06010, A0A7M1QS71)
  aldehydo-D-ribose 5-phosphate + D-glyceraldehyde 3-phosphate + L-glutamine = pyridoxal 5'-phosphate + L-glutamate + phosphate + 3 H2O + H(+) [RHEA:31507]
Member: pyridoxal 5'-phosphate synthase (glutamine hydrolyzing) (EC 4.3.3.6); glutaminase (EC 3.5.1.2). Genes: pdxT (INS88_06005, A0A7M1QSL5)
  aldehydo-D-ribose 5-phosphate + D-glyceraldehyde 3-phosphate + L-glutamine = pyridoxal 5'-phosphate + L-glutamate + phosphate + 3 H2O + H(+) [RHEA:31507]
  L-glutamine + H2O = L-glutamate + NH4(+) [RHEA:15889]
